Pyridoxine 5'-phosphate biosynthesis in Pseudonocardia endophytica

Class: Cofactor biosynthesis. Proteins placed by automatic annotation (unreviewed entries).

Sub-pathway: pyridoxine 5'-phosphate from D-erythrose 4-phosphate
Step 3 of 5: phosphoserine transaminase (EC 2.6.1.52). Genes: serC (EV378_2778, A0A4R1I9J5)
  O-phospho-L-serine + 2-oxoglutarate = 3-phosphooxypyruvate + L-glutamate [RHEA:14329]
  4-(phosphooxy)-L-threonine + 2-oxoglutarate = (R)-3-hydroxy-2-oxo-4-phosphooxybutanoate + L-glutamate [RHEA:16573]
